Methylglyoxal degradation in Methylotuvimicrobium buryatense

Class: Secondary metabolite metabolism. Proteins placed by automatic annotation (unreviewed entries).

Sub-pathway: (R)-lactate from methylglyoxal
Step 2 of 2: hydroxyacylglutathione hydrolase (EC 3.1.2.6). Genes: gloB (EQU24_06035, A0A4P9UL07)
  an S-(2-hydroxyacyl)glutathione + H2O = a 2-hydroxy carboxylate + glutathione + H(+) [RHEA:21864]
